Coenzyme A biosynthesis in Elaeis guineensis

Class: Cofactor biosynthesis. Proteins placed by automatic annotation (unreviewed entries).

Sub-pathway: CoA from (R)-pantothenate
Step 1 of 5: pantothenate kinase (EC 2.7.1.33). Genes: LOC105058743 (A0A6J0PRS9)
  (R)-pantothenate + ATP = (R)-4'-phosphopantothenate + ADP + H(+) [RHEA:16373]
  (R)-4'-phosphopantothenate + H2O = (R)-pantothenate + phosphate [RHEA:68332]
  (R)-4'-phosphopantetheine + H2O = (R)-pantetheine + phosphate [RHEA:68328]
  (R)-4'-phosphopantetheine sulfonate + H2O = (R)-pantetheine sulfonate + phosphate [RHEA:68336]
Step 1 of 5: pantothenate kinase (EC 2.7.1.33). Genes: LOC105056269 (A0A6J0PQQ3)
  (R)-pantothenate + ATP = (R)-4'-phosphopantothenate + ADP + H(+) [RHEA:16373]
  (R)-4'-phosphopantetheine sulfonate + H2O = (R)-pantetheine sulfonate + phosphate [RHEA:68336]
  (R)-4'-phosphopantetheine + H2O = (R)-pantetheine + phosphate [RHEA:68328]
Step 1 of 5: pantothenate kinase (EC 2.7.1.33). Genes: LOC105058743 (A0A6I9SAL0)
  (R)-pantothenate + ATP = (R)-4'-phosphopantothenate + ADP + H(+) [RHEA:16373]
  (R)-4'-phosphopantetheine sulfonate + H2O = (R)-pantetheine sulfonate + phosphate [RHEA:68336]
  (R)-4'-phosphopantetheine + H2O = (R)-pantetheine + phosphate [RHEA:68328]
  (R)-4'-phosphopantothenate + H2O = (R)-pantothenate + phosphate [RHEA:68332]
